Peptidyl-diphthamide biosynthesis in Steinernema glaseri

Class: Protein modification. Proteins placed by automatic annotation (unreviewed entries).

Member: diphthine--ammonia ligase (EC 6.3.1.14). Genes: A0A1I8AS10
  diphthine-[translation elongation factor 2] + NH4(+) + ATP = diphthamide-[translation elongation factor 2] + AMP + diphosphate + H(+) [RHEA:19753]
Member: 2-(3-amino-3-carboxypropyl)histidine synthase (EC 2.5.1.108). Genes: A0A1I7ZGE5
  L-histidyl-[translation elongation factor 2] + S-adenosyl-L-methionine = 2-[(3S)-amino-3-carboxypropyl]-L-histidyl-[translation elongation factor 2] + S-methyl-5'-thioadenosine + H(+) [RHEA:36783]
Member: diphthine methyl ester synthase (EC 2.1.1.314). Genes: A0A1I8AV88
  2-[(3S)-amino-3-carboxypropyl]-L-histidyl-[translation elongation factor 2] + 4 S-adenosyl-L-methionine = diphthine methyl ester-[translation elongation factor 2] + 4 S-adenosyl-L-homocysteine + 3 H(+) [RHEA:42652]
